Cell Envelope Biosynthesis in Stigmatella aurantiaca DW4 3 1
Subsystem of EMBL GEMs Stigmatella aurantiaca DW4 3 1, a genome-scale metabolic model of Stigmatella aurantiaca DW4 3 1. It holds 107 reactions and 56 genes.
The model file names no subsystems; reactions are grouped by the subsystem or pathway that their identifiers have in BiGG, VMH, KEGG or MetaCyc, so a group may be only a fragment of its pathway.

1. 3-oxoacyl-[acyl-carrier-protein] reductase (n-C4:0) (3OAR40), EC 1.1.1.100
   Acetoacetyl-ACP + H+ + Nicotinamide adenine dinucleotide phosphate - reduced <-> (3R)-3-Hydroxyacyl-[acyl-carrier protein] + Nicotinamide adenine dinucleotide phosphate  (cytosol)
   Genes: WP_002612071.1 or WP_002612443.1 or WP_002613283.1 or WP_002615969.1

2. 3-hydroxyacyl-[acyl-carrier-protein] dehydratase (n-C4:0) (3HAD40), EC 4.2.1.58
   (3R)-3-Hydroxyacyl-[acyl-carrier protein] -> But-2-enoyl-[acyl-carrier protein] + H2O  (cytosol)
   Genes: WP_002615911.1 or WP_002618421.1

3. Enoyl-[acyl-carrier-protein] reductase (NADH) (n-C4:0) (EAR40x), EC 2.3.1.-
   But-2-enoyl-[acyl-carrier protein] + H+ + Nicotinamide adenine dinucleotide - reduced -> Butyryl-ACP (n-C4:0ACP) + Nicotinamide adenine dinucleotide  (cytosol)
   Genes: WP_002616123.1

4. 3-oxoacyl-[acyl-carrier-protein] synthase (n-C6:0) (3OAS60), EC 2.3.1.86
   Butyryl-ACP (n-C4:0ACP) + H+ + Malonyl-[acyl-carrier protein] -> 3-Oxohexanoyl-[acyl-carrier protein] + Acyl carrier protein + CO2  (cytosol)
   Genes: WP_002612307.1 or WP_002615982.1 or WP_002615991.1 or WP_002618404.1 or WP_013377358.1

5. 3-oxoacyl-[acyl-carrier-protein] reductase (n-C6:0) (3OAR60), EC 2.3.1.86
   3-Oxohexanoyl-[acyl-carrier protein] + H+ + Nicotinamide adenine dinucleotide phosphate - reduced <-> (R)-3-Hydroxyhexanoyl-[acyl-carrier protein] + Nicotinamide adenine dinucleotide phosphate  (cytosol)
   Genes: WP_002612071.1 or WP_002612443.1 or WP_002613283.1 or WP_002615969.1

6. 3-hydroxyacyl-[acyl-carrier-protein] dehydratase (n-C6:0) (3HAD60), EC 4.2.1.59
   (R)-3-Hydroxyhexanoyl-[acyl-carrier protein] -> H2O + Trans-Hex-2-enoyl-[acyl-carrier protein]  (cytosol)
   Genes: WP_002615911.1 or WP_002618421.1

7. Enoyl-[acyl-carrier-protein] reductase (NADH) (n-C6:0) (EAR60x), EC 2.3.1.-
   H+ + Nicotinamide adenine dinucleotide - reduced + Trans-Hex-2-enoyl-[acyl-carrier protein] -> Hexanoyl-ACP (n-C6:0ACP) + Nicotinamide adenine dinucleotide  (cytosol)
   Genes: WP_002616123.1

8. 3-oxoacyl-[acyl-carrier-protein] synthase (n-C8:0) (3OAS80), EC 2.3.1.86
   H+ + Hexanoyl-ACP (n-C6:0ACP) + Malonyl-[acyl-carrier protein] -> 3-Oxooctanoyl-[acyl-carrier protein] + Acyl carrier protein + CO2  (cytosol)
   Genes: WP_002612307.1 or WP_002615982.1 or WP_002615991.1 or WP_002618404.1 or WP_013377358.1

9. 3-oxoacyl-[acyl-carrier-protein] reductase (n-C8:0) (3OAR80), EC 2.3.1.86
   3-Oxooctanoyl-[acyl-carrier protein] + H+ + Nicotinamide adenine dinucleotide phosphate - reduced <-> (R)-3-Hydroxyoctanoyl-[acyl-carrier protein] + Nicotinamide adenine dinucleotide phosphate  (cytosol)
   Genes: WP_002612071.1 or WP_002612443.1 or WP_002613283.1 or WP_002615969.1

10. 3-hydroxyacyl-[acyl-carrier-protein] dehydratase (n-C8:0) (3HAD80), EC 4.2.1.59
   (R)-3-Hydroxyoctanoyl-[acyl-carrier protein] -> H2O + Trans-Oct-2-enoyl-[acyl-carrier protein]  (cytosol)
   Genes: WP_002615911.1 or WP_002618421.1

11. Enoyl-[acyl-carrier-protein] reductase (NADH) (n-C8:0) (EAR80x), EC 2.3.1.-
   H+ + Nicotinamide adenine dinucleotide - reduced + Trans-Oct-2-enoyl-[acyl-carrier protein] -> Nicotinamide adenine dinucleotide + Octanoyl-ACP (n-C8:0ACP)  (cytosol)
   Genes: WP_002616123.1

12. 3-oxoacyl-[acyl-carrier-protein] synthase (n-C10:0) (3OAS100), EC 2.3.1.86
   H+ + Malonyl-[acyl-carrier protein] + Octanoyl-ACP (n-C8:0ACP) -> 3-Oxodecanoyl-[acyl-carrier protein] + Acyl carrier protein + CO2  (cytosol)
   Genes: WP_002612307.1 or WP_002615982.1 or WP_002615991.1 or WP_002618404.1 or WP_013377358.1

13. 3-oxoacyl-[acyl-carrier-protein] reductase (n-C10:0) (3OAR100), EC 2.3.1.86
   3-Oxodecanoyl-[acyl-carrier protein] + H+ + Nicotinamide adenine dinucleotide phosphate - reduced <-> (R)-3-Hydroxydecanoyl-[acyl-carrier protein] + Nicotinamide adenine dinucleotide phosphate  (cytosol)
   Genes: WP_002612071.1 or WP_002612443.1 or WP_002613283.1 or WP_002615969.1

14. 3-hydroxyacyl-[acyl-carrier-protein] dehydratase (n-C10:0) (3HAD100), EC 4.2.1.59
   (R)-3-Hydroxydecanoyl-[acyl-carrier protein] -> H2O + Trans-Dec-2-enoyl-[acyl-carrier protein]  (cytosol)
   Genes: WP_002615911.1 or WP_002618421.1

15. Enoyl-[acyl-carrier-protein] reductase (NADH) (n-C10:0) (EAR100x), EC 2.3.1.-
   H+ + Nicotinamide adenine dinucleotide - reduced + Trans-Dec-2-enoyl-[acyl-carrier protein] -> Decanoyl-ACP (n-C10:0ACP) + Nicotinamide adenine dinucleotide  (cytosol)
   Genes: WP_002616123.1

16. 3-oxoacyl-[acyl-carrier-protein] synthase (n-C12:0) (3OAS120), EC 2.3.1.86
   Decanoyl-ACP (n-C10:0ACP) + H+ + Malonyl-[acyl-carrier protein] -> 3-Oxododecanoyl-[acyl-carrier protein] + Acyl carrier protein + CO2  (cytosol)
   Genes: WP_002612307.1 or WP_002615982.1 or WP_002615991.1 or WP_002618404.1 or WP_013377358.1

17. 3-oxoacyl-[acyl-carrier-protein] reductase (n-C12:0) (3OAR120), EC 2.3.1.86
   3-Oxododecanoyl-[acyl-carrier protein] + H+ + Nicotinamide adenine dinucleotide phosphate - reduced <-> (R)-3-Hydroxydodecanoyl-[acyl-carrier protein] + Nicotinamide adenine dinucleotide phosphate  (cytosol)
   Genes: WP_002612071.1 or WP_002612443.1 or WP_002613283.1 or WP_002615969.1

18. 3-hydroxyacyl-[acyl-carrier-protein] dehydratase (n-C12:0) (3HAD120), EC 4.2.1.59
   (R)-3-Hydroxydodecanoyl-[acyl-carrier protein] -> H2O + Trans-Dodec-2-enoyl-[acyl-carrier protein]  (cytosol)
   Genes: WP_002615911.1 or WP_002618421.1

19. Enoyl-[acyl-carrier-protein] reductase (NADH) (n-C12:0) (EAR120x), EC 2.3.1.-
   H+ + Nicotinamide adenine dinucleotide - reduced + Trans-Dodec-2-enoyl-[acyl-carrier protein] -> Dodecanoyl-ACP (n-C12:0ACP) + Nicotinamide adenine dinucleotide  (cytosol)
   Genes: WP_002616123.1

20. 3-oxoacyl-[acyl-carrier-protein] synthase (n-C14:0) (3OAS140), EC 2.3.1.86
   Dodecanoyl-ACP (n-C12:0ACP) + H+ + Malonyl-[acyl-carrier protein] -> 3-Oxotetradecanoyl-[acyl-carrier protein] + Acyl carrier protein + CO2  (cytosol)
   Genes: WP_002612307.1 or WP_002615982.1 or WP_002615991.1 or WP_002618404.1 or WP_013377358.1

21. 3-oxoacyl-[acyl-carrier-protein] reductase (n-C14:0) (3OAR140), EC 2.3.1.86
   3-Oxotetradecanoyl-[acyl-carrier protein] + H+ + Nicotinamide adenine dinucleotide phosphate - reduced <-> (R)-3-Hydroxytetradecanoyl-[acyl-carrier protein] + Nicotinamide adenine dinucleotide phosphate  (cytosol)
   Genes: WP_002612071.1 or WP_002612443.1 or WP_002613283.1 or WP_002615969.1

22. 3-hydroxyacyl-[acyl-carrier-protein] dehydratase (n-C14:0) (3HAD140), EC 4.2.1.59
   (R)-3-Hydroxytetradecanoyl-[acyl-carrier protein] -> H2O + Trans-Tetradec-2-enoyl-[acyl-carrier protein]  (cytosol)
   Genes: WP_002615911.1 or WP_002618421.1

23. Enoyl-[acyl-carrier-protein] reductase (NADH) (n-C14:0) (EAR140x), EC 2.3.1.-
   H+ + Nicotinamide adenine dinucleotide - reduced + Trans-Tetradec-2-enoyl-[acyl-carrier protein] -> Myristoyl-ACP (n-C14:0ACP) + Nicotinamide adenine dinucleotide  (cytosol)
   Genes: WP_002616123.1

24. 3-oxoacyl-[acyl-carrier-protein] synthase (n-C16:0) (3OAS160), EC 2.3.1.86
   H+ + Malonyl-[acyl-carrier protein] + Myristoyl-ACP (n-C14:0ACP) -> 3-Oxohexadecanoyl-[acyl-carrier protein] + Acyl carrier protein + CO2  (cytosol)
   Genes: WP_002612307.1 or WP_002615982.1 or WP_002615991.1 or WP_002618404.1 or WP_013377358.1

25. 3-oxoacyl-[acyl-carrier-protein] reductase (n-C16:0) (3OAR160), EC 2.3.1.86
   3-Oxohexadecanoyl-[acyl-carrier protein] + H+ + Nicotinamide adenine dinucleotide phosphate - reduced <-> R-3-hydroxypalmitoyl-[acyl-carrier protein] + Nicotinamide adenine dinucleotide phosphate  (cytosol)
   Genes: WP_002612071.1 or WP_002612443.1 or WP_002613283.1 or WP_002615969.1

26. 3-hydroxyacyl-[acyl-carrier-protein] dehydratase (n-C16:0) (3HAD160), EC 4.2.1.59
   R-3-hydroxypalmitoyl-[acyl-carrier protein] -> H2O + Trans-Hexadec-2-enoyl-[acyl-carrier protein]  (cytosol)
   Genes: WP_002615911.1 or WP_002618421.1

27. Enoyl-[acyl-carrier-protein] reductase (NADH) (n-C16:0) (EAR160x), EC 1.3.1.9
   H+ + Nicotinamide adenine dinucleotide - reduced + Trans-Hexadec-2-enoyl-[acyl-carrier protein] -> Nicotinamide adenine dinucleotide + Palmitoyl-ACP (n-C16:0ACP)  (cytosol)
   Genes: WP_002616123.1

28. 3-oxoacyl-[acyl-carrier-protein] synthase (n-C18:0) (3OAS180), EC 2.3.1.41
   H+ + Malonyl-[acyl-carrier protein] + Palmitoyl-ACP (n-C16:0ACP) -> 3-Oxooctadecanoyl-[acyl-carrier protein] + Acyl carrier protein + CO2  (cytosol)
   Genes: WP_002612307.1 or WP_002615982.1 or WP_002615991.1 or WP_002618404.1 or WP_013377358.1

29. 3-oxoacyl-[acyl-carrier-protein] reductase (n-C18:0) (3OAR180), EC 1.1.1.100
   3-Oxooctadecanoyl-[acyl-carrier protein] + H+ + Nicotinamide adenine dinucleotide phosphate - reduced <-> (R)-3-Hydroxyoctadecanoyl-[acyl-carrier protein] + Nicotinamide adenine dinucleotide phosphate  (cytosol)
   Genes: WP_002612071.1 or WP_002612443.1 or WP_002613283.1 or WP_002615969.1

30. 3-hydroxyacyl-[acyl-carrier-protein] dehydratase (n-C18:0) (3HAD180), EC 4.2.1.61
   (R)-3-Hydroxyoctadecanoyl-[acyl-carrier protein] -> H2O + Trans-octadec-2-enoyl-[acyl-carrier protein]  (cytosol)
   Genes: WP_002615911.1 or WP_002618421.1

31. Enoyl-[acyl-carrier-protein] reductase (NADH) (n-C18:0) (EAR180x), EC 1.3.1.9
   H+ + Nicotinamide adenine dinucleotide - reduced + Trans-octadec-2-enoyl-[acyl-carrier protein] -> Nicotinamide adenine dinucleotide + Octadecanoyl-ACP (n-C18:0ACP)  (cytosol)
   Genes: WP_002616123.1

32. Acyl-[acyl-carrier-protein] synthetase (n-C14:0) (AACPS1), EC 6.2.1.20
   Acyl carrier protein + ATP + Tetradecanoate (n-C14:0) -> AMP + Myristoyl-ACP (n-C14:0ACP) + Diphosphate  (cytosol)
   Genes: WP_013375149.1

33. Acyl-[acyl-carrier-protein] synthetase  (n-C14:1) (AACPS2), EC 6.2.1.20
   Acyl carrier protein + ATP + Tetradecenoate (n-C14:1) -> AMP + Diphosphate + Cis-tetradec-7-enoyl-[acyl-carrier protein] (n-C14:1)  (cytosol)
   Genes: WP_013375149.1

34. 3-oxoacyl-[acyl-carrier-protein] synthase (n-C16:1) (3OAS161), EC 2.3.1.41
   H+ + Malonyl-[acyl-carrier protein] + Cis-tetradec-7-enoyl-[acyl-carrier protein] (n-C14:1) -> 3-oxo-cis-palm-9-eoyl-[acyl-carrier protein] + Acyl carrier protein + CO2  (cytosol)
   Genes: WP_002612307.1 or WP_002615982.1 or WP_002615991.1 or WP_002618404.1

35. 3-oxoacyl-[acyl-carrier-protein] reductase (n-C16:1) (3OAR161), EC 1.1.1.100
   3-oxo-cis-palm-9-eoyl-[acyl-carrier protein] + H+ + Nicotinamide adenine dinucleotide phosphate - reduced -> (R)-3-hydroxy-cis-palm-9-eoyl-[acyl-carrier protein] + Nicotinamide adenine dinucleotide phosphate  (cytosol)
   Genes: WP_002612071.1 or WP_002612443.1 or WP_002613283.1 or WP_002615969.1

36. 3-hydroxyacyl-[acyl-carrier-protein] dehydratase (n-C16:1) (3HAD161), EC 4.2.1.61
   (R)-3-hydroxy-cis-palm-9-eoyl-[acyl-carrier protein] -> H2O + Trans-3-cis-9-palmitoleoyl-[acyl-carrier protein]  (cytosol)
   Genes: WP_002615911.1 or WP_002618421.1

37. Enoyl-[acyl-carrier-protein] reductase (NADH) (n-C16:1) (EAR161x), EC 1.3.1.9
   H+ + Nicotinamide adenine dinucleotide - reduced + Trans-3-cis-9-palmitoleoyl-[acyl-carrier protein] -> Cis-hexadec-9-enoyl-[acyl-carrier protein] (n-C16:1) + Nicotinamide adenine dinucleotide  (cytosol)
   Genes: WP_002616123.1

38. 3-oxoacyl-[acyl-carrier-protein] synthase (n-C18:1) (3OAS181), EC 2.3.1.179
   H+ + Cis-hexadec-9-enoyl-[acyl-carrier protein] (n-C16:1) + Malonyl-[acyl-carrier protein] -> 3-oxo-cis-vacc-11-enoyl-[acyl-carrier protein] + Acyl carrier protein + CO2  (cytosol)
   Genes: WP_002612307.1 or WP_002615982.1 or WP_002615991.1 or WP_002618404.1 or WP_013377358.1

39. 3-oxoacyl-[acyl-carrier-protein] reductase (n-C18:1) (3OAR181), EC 1.1.1.100
   3-oxo-cis-vacc-11-enoyl-[acyl-carrier protein] + H+ + Nicotinamide adenine dinucleotide phosphate - reduced -> (R)-3-hydroxy-cis-vacc-11-enoyl-[acyl-carrier protein] + Nicotinamide adenine dinucleotide phosphate  (cytosol)
   Genes: WP_002612071.1 or WP_002612443.1 or WP_002613283.1 or WP_002615969.1

40. 3-hydroxyacyl-[acyl-carrier-protein] dehydratase (n-C18:1) (3HAD181), EC 4.2.1.61
   (R)-3-hydroxy-cis-vacc-11-enoyl-[acyl-carrier protein] -> H2O + Trans-3-cis-11-vacceoyl-[acyl-carrier protein]  (cytosol)
   Genes: WP_002615911.1 or WP_002618421.1

41. Enoyl-[acyl-carrier-protein] reductase (NADH) (n-C18:1) (EAR181x), EC 1.3.1.9
   H+ + Nicotinamide adenine dinucleotide - reduced + Trans-3-cis-11-vacceoyl-[acyl-carrier protein] -> Nicotinamide adenine dinucleotide + Cis-octadec-11-enoyl-[acyl-carrier protein] (n-C18:1)  (cytosol)
   Genes: WP_002616123.1

42. Acyl-[acyl-carrier-protein] synthetase  (n-C16:0) (AACPS3), EC 6.2.1.20
   Acyl carrier protein + ATP + Hexadecanoate (n-C16:0) -> AMP + Palmitoyl-ACP (n-C16:0ACP) + Diphosphate  (cytosol)
   Genes: WP_013375149.1

43. Acyl-[acyl-carrier-protein] synthetase  (n-C16:1) (AACPS4)
   Acyl carrier protein + ATP + Hexadecenoate (n-C16:1) -> AMP + Cis-hexadec-9-enoyl-[acyl-carrier protein] (n-C16:1) + Diphosphate  (cytosol)
   Genes: WP_013375149.1

44. Acyl-[acyl-carrier-protein] synthetase  (n-C18:1) (AACPS5)
   Acyl carrier protein + ATP + Octadecenoate (n-C18:1) -> AMP + Cis-octadec-11-enoyl-[acyl-carrier protein] (n-C18:1) + Diphosphate  (cytosol)
   Genes: WP_013375149.1

45. Acyl-[acyl-carrier-protein] synthetase  (n-C18:0) (AACPS6), EC 6.2.1.20
   Acyl carrier protein + ATP + Octadecanoate (n-C18:0) -> AMP + Octadecanoyl-ACP (n-C18:0ACP) + Diphosphate  (cytosol)
   Genes: WP_013375149.1

46. Acyl-[acyl-carrier-protein] synthetase  (n-C12:0) (AACPS7), EC 6.2.1.
   Acyl carrier protein + ATP + Dodecanoate (n-C12:0) -> AMP + Dodecanoyl-ACP (n-C12:0ACP) + Diphosphate  (cytosol)
   Genes: WP_013375149.1

47. Acyl-[acyl-carrier-protein] synthetase  (n-C10:0) (AACPS8), EC 6.2.1.20
   Acyl carrier protein + ATP + Decanoate (n-C10:0) -> AMP + Decanoyl-ACP (n-C10:0ACP) + Diphosphate  (cytosol)
   Genes: WP_013375149.1

48. Acyl-[acyl-carrier-protein] synthetase  (n-C8:0) (AACPS9), EC 6.2.1.
   Acyl carrier protein + ATP + Octanoate (n-C8:0) -> AMP + Octanoyl-ACP (n-C8:0ACP) + Diphosphate  (cytosol)
   Genes: WP_013375149.1

49. Trans-2-decenoyl-ACP isomerase (T2DECAI)
   Trans-Dec-2-enoyl-[acyl-carrier protein] <-> Cis-dec-3-enoyl-[acyl-carrier protein] (n-C10:1)  (cytosol)
   Genes: WP_002615911.1

50. 3-oxoacyl-[acyl-carrier-protein] synthase (n-C12:1) (3OAS121), EC 2.3.1.41
   Cis-dec-3-enoyl-[acyl-carrier protein] (n-C10:1) + H+ + Malonyl-[acyl-carrier protein] -> 3-oxo-cis-dodec-5-enoyl-[acyl-carrier protein] + Acyl carrier protein + CO2  (cytosol)
   Genes: WP_002612307.1 or WP_002615982.1 or WP_002615991.1 or WP_002618404.1

51. 3-oxoacyl-[acyl-carrier-protein] reductase (n-C12:1) (3OAR121), EC 1.1.1.100
   3-oxo-cis-dodec-5-enoyl-[acyl-carrier protein] + H+ + Nicotinamide adenine dinucleotide phosphate - reduced -> (R)-3-hydroxy-cis-dodec-5-enoyl-[acyl-carrier protein] + Nicotinamide adenine dinucleotide phosphate  (cytosol)
   Genes: WP_002612071.1 or WP_002612443.1 or WP_002613283.1 or WP_002615969.1

52. 3-hydroxyacyl-[acyl-carrier-protein] dehydratase (n-C12:1) (3HAD121), EC 4.2.1.61
   (R)-3-hydroxy-cis-dodec-5-enoyl-[acyl-carrier protein] -> H2O + Trans-3-cis-5-dodecenoyl-[acyl-carrier protein]  (cytosol)
   Genes: WP_002615911.1 or WP_002618421.1

53. Enoyl-[acyl-carrier-protein] reductase (NADH) (n-C12:1) (EAR121x), EC 1.3.1.9
   H+ + Nicotinamide adenine dinucleotide - reduced + Trans-3-cis-5-dodecenoyl-[acyl-carrier protein] -> Cis-dodec-5-enoyl-[acyl-carrier protein] (n-C12:1) + Nicotinamide adenine dinucleotide  (cytosol)
   Genes: WP_002616123.1

54. 3-oxoacyl-[acyl-carrier-protein] synthase (n-C14:1) (3OAS141), EC 2.3.1.41
   Cis-dodec-5-enoyl-[acyl-carrier protein] (n-C12:1) + H+ + Malonyl-[acyl-carrier protein] -> 3-oxo-cis-myristol-7-eoyl-[acyl-carrier protein] + Acyl carrier protein + CO2  (cytosol)
   Genes: WP_002612307.1 or WP_002615982.1 or WP_002615991.1 or WP_002618404.1

55. 3-oxoacyl-[acyl-carrier-protein] reductase (n-C14:1) (3OAR141), EC 1.1.1.100
   3-oxo-cis-myristol-7-eoyl-[acyl-carrier protein] + H+ + Nicotinamide adenine dinucleotide phosphate - reduced -> (R)-3-hydroxy-cis-myristol-7-eoyl-[acyl-carrier protein] + Nicotinamide adenine dinucleotide phosphate  (cytosol)
   Genes: WP_002612071.1 or WP_002612443.1 or WP_002613283.1 or WP_002615969.1

56. 3-hydroxyacyl-[acyl-carrier-protein] dehydratase (n-C14:1) (3HAD141), EC 4.2.1.61
   (R)-3-hydroxy-cis-myristol-7-eoyl-[acyl-carrier protein] -> H2O + Trans-3-cis-7-myristoleoyl-[acyl-carrier protein]  (cytosol)
   Genes: WP_002615911.1 or WP_002618421.1

57. Enoyl-[acyl-carrier-protein] reductase (NADH) (n-C14:1) (EAR141x), EC 1.3.1.9
   H+ + Nicotinamide adenine dinucleotide - reduced + Trans-3-cis-7-myristoleoyl-[acyl-carrier protein] -> Nicotinamide adenine dinucleotide + Cis-tetradec-7-enoyl-[acyl-carrier protein] (n-C14:1)  (cytosol)
   Genes: WP_002616123.1

58. D-alanine-D-alanine ligase (reversible) (ALAALAr), EC 6.3.2.4
   2 D-Alanine + ATP <-> ADP + D-Alanyl-D-alanine + H+ + Phosphate  (cytosol)
   Genes: WP_002643294.1 or WP_013376324.1 or WP_081466020.1

59. UDP-N-acetylmuramoyl-L-alanyl-D-glutamyl-meso-2,6-diaminopimeloyl-D-alanyl-D-alanine synthetase (UGMDDS), EC 6.3.2.10
   D-Alanyl-D-alanine + ATP + UDP-N-acetylmuramoyl-L-alanyl-D-gamma-glutamyl-meso-2,6-diaminopimelate -> ADP + H+ + Phosphate + UDP-N-acetylmuramoyl-L-alanyl-D-glutamyl-meso-2,6-diaminopimeloyl-D-alanyl-D-alanine  (cytosol)
   Genes: WP_013377214.1

60. Phospho-N-acetylmuramoyl-pentapeptide-transferase (meso-2,6-diaminopimelate) (PAPPT3), EC 2.7.8.13
   Undecaprenyl phosphate + UDP-N-acetylmuramoyl-L-alanyl-D-glutamyl-meso-2,6-diaminopimeloyl-D-alanyl-D-alanine -> Undecaprenyl-diphospho-N-acetylmuramoyl-L-alanyl-D-glutamyl-meso-2,6-diaminopimeloyl-D-alanyl-D-alanine + UMP  (cytosol)
   Genes: WP_013377213.1

61. UDP-N-acetylglucosamine-N-acetylmuramyl-(pentapeptide)pyrophosphoryl-undecaprenol N-acetylglucosamine transferase (UAGPT3), EC 2.4.1.227
   UDP-N-acetyl-D-glucosamine + Undecaprenyl-diphospho-N-acetylmuramoyl-L-alanyl-D-glutamyl-meso-2,6-diaminopimeloyl-D-alanyl-D-alanine -> H+ + Undecaprenyl-diphospho-N-acetylmuramoyl-(N-acetylglucosamine)-L-ala-D-glu-meso-2,6-diaminopimeloyl-D-ala-D-ala + UDP  (cytosol)
   Genes: WP_002611089.1

62. Ethanolamine ammonia-lyase (ETHAAL), EC 4.3.1.7
   Ethanolamine -> Acetaldehyde + Ammonium  (cytosol)

63. Fatty-acid-CoA ligase (decanoate transport via vectoral Co-A coupling) (FACOAL100t2pp)
   ATP [cytosol] + Coenzyme A [cytosol] + Decanoate (n-C10:0) [periplasm] + H+ [periplasm] -> AMP [cytosol] + Decanoyl-CoA (n-C10:0CoA) [cytosol] + H+ [cytosol] + Diphosphate [cytosol]
   Genes: WP_002615284.1 or WP_002616823.1 or WP_002617042.1 or WP_002617780.1 or WP_013374823.1 or WP_013375662.1

64. Fatty-acid-CoA thioesterase (decanoate) (FACOAE100), EC 3.1.2.2
   Decanoyl-CoA (n-C10:0CoA) + H2O -> Coenzyme A + Decanoate (n-C10:0) + H+  (cytosol)
   Genes: WP_013376306.1

65. Fatty-acid-CoA ligase (dodecanoate transport via vectoral Co-A coupling) (FACOAL120t2pp)
   ATP [cytosol] + Coenzyme A [cytosol] + Dodecanoate (n-C12:0) [periplasm] + H+ [periplasm] -> AMP [cytosol] + Dodecanoyl-CoA (n-C12:0CoA) [cytosol] + H+ [cytosol] + Diphosphate [cytosol]
   Genes: WP_002615284.1 or WP_002616823.1 or WP_002617042.1 or WP_002617780.1 or WP_013374823.1 or WP_013375662.1

66. Fatty-acid-CoA thioesterase (dodecanoate) (FACOAE120), EC 3.1.2.2
   Dodecanoyl-CoA (n-C12:0CoA) + H2O -> Coenzyme A + Dodecanoate (n-C12:0) + H+  (cytosol)
   Genes: WP_013376306.1

67. Fatty-acid-CoA ligase (tetradecanoate transport via vectoral Co-A coupling) (FACOAL140t2pp)
   ATP [cytosol] + Coenzyme A [cytosol] + H+ [periplasm] + Tetradecanoate (n-C14:0) [periplasm] -> AMP [cytosol] + H+ [cytosol] + Diphosphate [cytosol] + Tetradecanoyl-CoA (n-C14:0CoA) [cytosol]
   Genes: WP_002615284.1 or WP_002616823.1 or WP_002617042.1 or WP_002617780.1 or WP_013374823.1 or WP_013375662.1

68. Fatty-acid-CoA thioesterase (tetradecanoate) (FACOAE140), EC 3.1.2.2
   H2O + Tetradecanoyl-CoA (n-C14:0CoA) -> Coenzyme A + H+ + Tetradecanoate (n-C14:0)  (cytosol)
   Genes: WP_013376306.1

69. Fatty-acid-CoA ligase (tetradecenoate transport via vectoral Co-A coupling) (FACOAL141t2pp)
   ATP [cytosol] + Coenzyme A [cytosol] + H+ [periplasm] + Tetradecenoate (n-C14:1) [periplasm] -> AMP [cytosol] + H+ [cytosol] + Diphosphate [cytosol] + Tetradecenoyl-CoA (n-C14:1CoA) [cytosol]
   Genes: WP_002615284.1 or WP_002616823.1 or WP_002617042.1 or WP_002617780.1 or WP_013374823.1 or WP_013375662.1

70. Fatty-acid-CoA thioesterase (tetradecenoate) (FACOAE141)
   H2O + Tetradecenoyl-CoA (n-C14:1CoA) -> Coenzyme A + H+ + Tetradecenoate (n-C14:1)  (cytosol)
   Genes: WP_013376306.1

71. Fatty-acid-CoA ligase (hexadecanoate transport via vectoral Co-A coupling) (FACOAL160t2pp)
   ATP [cytosol] + Coenzyme A [cytosol] + H+ [periplasm] + Hexadecanoate (n-C16:0) [periplasm] -> AMP [cytosol] + H+ [cytosol] + Palmitoyl-CoA (n-C16:0CoA) [cytosol] + Diphosphate [cytosol]
   Genes: WP_002615284.1 or WP_002616823.1 or WP_002617042.1 or WP_002617780.1 or WP_013374823.1 or WP_013375662.1

72. Fatty-acid-CoA thioesterase (hexadecanoate) (FACOAE160), EC 3.1.2.22
   H2O + Palmitoyl-CoA (n-C16:0CoA) -> Coenzyme A + H+ + Hexadecanoate (n-C16:0)  (cytosol)
   Genes: WP_013376306.1

73. Fatty-acid-CoA ligase (hexadecenoate transport via vectoral Co-A coupling) (FACOAL161t2pp)
   ATP [cytosol] + Coenzyme A [cytosol] + H+ [periplasm] + Hexadecenoate (n-C16:1) [periplasm] -> AMP [cytosol] + H+ [cytosol] + Hexadecenoyl-CoA (n-C16:1CoA) [cytosol] + Diphosphate [cytosol]
   Genes: WP_002615284.1 or WP_002616823.1 or WP_002617042.1 or WP_002617780.1 or WP_013374823.1 or WP_013375662.1

74. Fatty-acid-CoA thioesterase (hexadecenoate) (FACOAE161)
   H2O + Hexadecenoyl-CoA (n-C16:1CoA) -> Coenzyme A + H+ + Hexadecenoate (n-C16:1)  (cytosol)
   Genes: WP_013376306.1

75. Fatty-acid-CoA ligase (octadecanoate transport via vectoral Co-A coupling) (FACOAL180t2pp)
   ATP [cytosol] + Coenzyme A [cytosol] + H+ [periplasm] + Octadecanoate (n-C18:0) [periplasm] -> AMP [cytosol] + H+ [cytosol] + Diphosphate [cytosol] + Stearoyl-CoA (n-C18:0CoA) [cytosol]
   Genes: WP_002615284.1 or WP_002616823.1 or WP_002617042.1 or WP_002617780.1 or WP_013374823.1 or WP_013375662.1

76. Fatty-acid-CoA thioesterase (octadecanoate) (FACOAE180), EC 3.1.2.2
   H2O + Stearoyl-CoA (n-C18:0CoA) -> Coenzyme A + H+ + Octadecanoate (n-C18:0)  (cytosol)
   Genes: WP_013376306.1

77. Fatty-acid-CoA ligase (octadecenoate transport via vectoral Co-A coupling) (FACOAL181t2pp)
   ATP [cytosol] + Coenzyme A [cytosol] + H+ [periplasm] + Octadecenoate (n-C18:1) [periplasm] -> AMP [cytosol] + H+ [cytosol] + Octadecenoyl-CoA (n-C18:1CoA) [cytosol] + Diphosphate [cytosol]
   Genes: WP_002615284.1 or WP_002616823.1 or WP_002617042.1 or WP_002617780.1 or WP_013374823.1 or WP_013375662.1

78. Fatty-acid-CoA thioesterase (octadecenoate) (FACOAE181)
   H2O + Octadecenoyl-CoA (n-C18:1CoA) -> Coenzyme A + H+ + Octadecenoate (n-C18:1)  (cytosol)
   Genes: WP_013376306.1

79. Fatty-acid-CoA ligase (hexanoate transport via vectoral Co-A coupling) (FACOAL60t2pp)
   ATP [cytosol] + Coenzyme A [cytosol] + H+ [periplasm] + Hexanoate (n-C6:0) [periplasm] -> AMP [cytosol] + H+ [cytosol] + Hexanoyl-CoA (n-C6:0CoA) [cytosol] + Diphosphate [cytosol]
   Genes: WP_002615284.1 or WP_002616823.1 or WP_002617042.1 or WP_002617780.1 or WP_013374823.1 or WP_013375662.1

80. Fatty-acid-CoA thioesterase (hexanoate) (FACOAE60)
   H2O + Hexanoyl-CoA (n-C6:0CoA) -> Coenzyme A + H+ + Hexanoate (n-C6:0)  (cytosol)
   Genes: WP_013376306.1

81. Fatty-acid-CoA ligase (octanoate transport via vectoral Co-A coupling) (FACOAL80t2pp)
   ATP [cytosol] + Coenzyme A [cytosol] + H+ [periplasm] + Octanoate (n-C8:0) [periplasm] -> AMP [cytosol] + H+ [cytosol] + Octanoyl-CoA (n-C8:0CoA) [cytosol] + Diphosphate [cytosol]
   Genes: WP_002615284.1 or WP_002616823.1 or WP_002617042.1 or WP_002617780.1 or WP_013374823.1 or WP_013375662.1

82. Fatty-acid-CoA thioesterase (octanoate) (FACOAE80)
   H2O + Octanoyl-CoA (n-C8:0CoA) -> Coenzyme A + H+ + Octanoate (n-C8:0)  (cytosol)
   Genes: WP_013376306.1

83. Glucosamine-1-phosphate N-acetyltransferase (G1PACT), EC 2.3.1.157
   Acetyl-CoA + D-Glucosamine 1-phosphate -> N-Acetyl-D-glucosamine 1-phosphate + Coenzyme A + H+  (cytosol)
   Genes: WP_013375057.1

84. UDP-N-acetylglucosamine diphosphorylase (UAGDP), EC 2.7.7.23
   N-Acetyl-D-glucosamine 1-phosphate + H+ + UTP -> Diphosphate + UDP-N-acetyl-D-glucosamine  (cytosol)
   Genes: WP_013375057.1 or WP_013376243.1

85. UDP-N-acetylglucosamine 1-carboxyvinyltransferase (UAGCVT), EC 2.5.1.7
   Phosphoenolpyruvate + UDP-N-acetyl-D-glucosamine -> Phosphate + UDP-N-acetyl-3-O-(1-carboxyvinyl)-D-glucosamine  (cytosol)
   Genes: WP_002614266.1

86. UDP-N-acetylenolpyruvoylglucosamine reductase (UAPGR), EC 1.3.1.98
   H+ + Nicotinamide adenine dinucleotide phosphate - reduced + UDP-N-acetyl-3-O-(1-carboxyvinyl)-D-glucosamine -> Nicotinamide adenine dinucleotide phosphate + UDP-N-acetylmuramate  (cytosol)
   Genes: WP_002610902.1

87. UDP-N-acetylmuramoyl-L-alanine synthetase (UAMAS), EC 6.3.2.8
   L-Alanine + ATP + UDP-N-acetylmuramate -> ADP + H+ + Phosphate + UDP-N-acetylmuramoyl-L-alanine  (cytosol)
   Genes: WP_002611075.1

88. UDP-N-acetylmuramoyl-L-alanyl-D-glutamate synthetase (UAMAGS), EC 6.3.2.9
   ATP + D-Glutamate + UDP-N-acetylmuramoyl-L-alanine -> ADP + H+ + Phosphate + UDP-N-acetylmuramoyl-L-alanyl-D-glutamate  (cytosol)
   Genes: WP_002610920.1

89. UDP-N-acetylmuramoyl-L-alanyl-D-glutamyl-meso-2,6-diaminopimelate synthetase (UAAGDS), EC 6.3.2.13
   Meso-2,6-Diaminoheptanedioate + ATP + UDP-N-acetylmuramoyl-L-alanyl-D-glutamate -> ADP + H+ + Phosphate + UDP-N-acetylmuramoyl-L-alanyl-D-gamma-glutamyl-meso-2,6-diaminopimelate  (cytosol)
   Genes: WP_002610961.1

90. Alpha-D-glucose cytidylyltransferase (G1PCTYT), EC 2.7.7.33
   CTP + D-Glucose 1-phosphate + H+ <-> Diphosphate + CDP-glucose  (cytosol)

91. CDP glucose 4 6 dehydratase (CDPGLC46DH), EC 4.2.1.45
   CDP-glucose -> H2O + CDP-4-dehydro-6-deoxy-D-glucose  (cytosol)

92. CDP 4 dehydro 6 deoxyglucose reductase (CDP4D6DGLCRx)
   H+ + Nicotinamide adenine dinucleotide - reduced + CDP-4-dehydro-6-deoxy-D-glucose -> H2O + Nicotinamide adenine dinucleotide + CDP-4-dehydro-3-6-dideoxy-D-glucose  (cytosol)

93. CDP abequose synthase (CDPABEQS)
   H+ + Nicotinamide adenine dinucleotide - reduced + CDP-4-dehydro-3-6-dideoxy-D-glucose -> Nicotinamide adenine dinucleotide + CDP-abequose  (cytosol)

94. Glucose-1-phosphate thymidylyltransferase (G1PTT), EC 2.7.7.24
   DTTP + D-Glucose 1-phosphate + H+ -> DTDPglucose + Diphosphate  (cytosol)
   Genes: WP_002613157.1 or WP_002613188.1

95. DTDPglucose 4,6-dehydratase (TDPGDH), EC 4.2.1.46
   DTDPglucose -> DTDP-4-dehydro-6-deoxy-D-glucose + H2O  (cytosol)
   Genes: WP_013375151.1 or WP_013375801.1 or WP_013375805.1 or WP_013378049.1

96. DTDP-4-dehydrorhamnose 3,5-epimerase (TDPDRE), EC 5.1.3.13
   DTDP-4-dehydro-6-deoxy-D-glucose -> DTDP-4-dehydro-6-deoxy-L-mannose  (cytosol)
   Genes: WP_002613189.1

97. DTDP-4-dehydrorhamnose reductase (TDPDRR), EC 1.1.1.133
   DTDP-4-dehydro-6-deoxy-L-mannose + H+ + Nicotinamide adenine dinucleotide phosphate - reduced -> DTDP-L-rhamnose + Nicotinamide adenine dinucleotide phosphate  (cytosol)
   Genes: WP_002613186.1 or WP_002620264.1

98. UTP-glucose-1-phosphate uridylyltransferase (irreversible) (GALUi), EC 2.7.7.9
   D-Glucose 1-phosphate + H+ + UTP -> Diphosphate + UDPglucose  (cytosol)
   Genes: WP_013376243.1

99. UDPglucose 6-dehydrogenase (UDPGD), EC 1.1.1.22
   H2O + 2 Nicotinamide adenine dinucleotide + UDPglucose -> 3 H+ + 2 Nicotinamide adenine dinucleotide - reduced + UDP-D-glucuronate  (cytosol)
   Genes: WP_002609867.1 or WP_037583566.1

100. Glutamine-fructose-6-phosphate transaminase (GF6PTA), EC 2.6.1.16
   D-Fructose 6-phosphate + L-Glutamine -> D-Glucosamine 6-phosphate + L-Glutamate  (cytosol)
   Genes: WP_002617136.1 or WP_013376726.1

101. Phosphoglucosamine mutase (PGAMT), EC 5.4.2.10
   D-Glucosamine 1-phosphate <-> D-Glucosamine 6-phosphate  (cytosol)
   Genes: WP_002617778.1 or WP_002618682.1

102. Glutamate racemase (GLUR), EC 5.1.1.3
   D-Glutamate <-> L-Glutamate  (cytosol)
   Genes: WP_002612227.1

103. Myo-inositol 1-phosphatase (MI1PP), EC 3.1.3.25
   H2O + 1D-myo-Inositol 1-phosphate -> Myo-Inositol + Phosphate  (cytosol)
   Genes: WP_002613111.1

104. O-antigen Acetyl-Transferase (OACT)
   Acetyl-CoA + Undecaprenyl diphosphate galactose-rhamnose-mannose-abequose -> Coenzyme A + Undecaprenyl diphosphate galactose-rhamnose-mannose-abequose-acetyl  (cytosol)

105. Undecaprenyl-diphosphatase (UDCPDP)
   H2O + Undecaprenyl diphosphate -> H+ + Phosphate + Undecaprenyl phosphate  (cytosol)
   Genes: WP_002611700.1

106. GDP-mannose phyrophosphatase (GDPMNP), EC 3.6.1.21
   GDP-D-mannose + H2O -> GMP + 2 H+ + D-Mannose 1-phosphate  (cytosol)
   Genes: WP_002612597.1

107. Mannose-1-phosphate guanylyltransferase (GDP) (MAN1PT2), EC 2.7.7.22
   GDP + H+ + D-Mannose 1-phosphate -> GDP-D-mannose + Phosphate  (cytosol)
   Genes: WP_002613156.1 or WP_002620072.1 or WP_013377190.1 or WP_013377756.1